Organism: Medicago truncatula
Source: MapMan bin assignment (PLAZA 5.0)

Genes assigned to this bin (3):
- Medtr0374s0010
- Medtr2g021320
- Medtr7g092020

MapMan bin: Nucleotide metabolism > purines > phosphotransfers > guanylate kinase
Identifier: 6.1.4.2
Parent bin: Nucleotide metabolism > purines > phosphotransfers
